# Protein homeostasis > autophagy > phagophore expansion

Organism: Oryza sativa Japonica Group
Source: MapMan bin assignment (MapMan store resource 541)

Protein homeostasis > autophagy > phagophore expansion > ATG8-binding cargo receptor activities (9):
LOC4329846, LOC4331182, LOC4335044, LOC4336158, LOC4337356, LOC4340889, LOC4343030, LOC4346226, LOC4347631

Protein homeostasis > autophagy > phagophore expansion > ATG8/12-activating E1 protein (ATG7) (1):
- LOC4326644 (ubiquitin-like modifier-activating enzyme atg7)

Protein homeostasis > autophagy > phagophore expansion > ATG12-ATG5-ATG16 conjugation system (5):
- LOC4328092 (autophagy protein 5-like)
- LOC4334090 (autophagy-related protein 16)
- LOC4340429 (ubiquitin-like protein ATG12)
- LOC9267420 (ubiquitin-like-conjugating enzyme ATG10)
- LOC9267916 (ubiquitin-like-conjugating enzyme ATG10)

Protein homeostasis > autophagy > phagophore expansion > ATG8-phosphatidylethanolamine conjugation system (9):
- LOC4344857 (autophagy-related protein 8C-like)
- LOC4327346 (autophagy-related protein 3)
- LOC4337435 (cysteine protease ATG4B-like)
- LOC107276566 (autophagy-related protein 8D-like)
- LOC9270245 (autophagy-related protein 3)
- LOC4343365 (autophagy-related protein 8A-like)
- LOC4349525 (autophagy-related protein 8D-like)
- LOC4333022 (cysteine protease ATG4A-like)
- LOC4337052 (autophagy-related protein 8B-like)

Protein homeostasis > autophagy > phagophore expansion > membrane shuttling (11):
- LOC4326829 (autophagy-related protein 18a)
- LOC4340716 (autophagy-related protein 2)
- LOC4332250 (autophagy-related protein 9)
- LOC4332541 (uncharacterized LOC4332541)
- LOC107275726 (autophagy-related protein 9)
- LOC4330978 (autophagy-related protein 18b)
- LOC4327051 (autophagy-related protein 18f)
- LOC4338754 (autophagy-related protein 18h)
- LOC_Os07g47410
- LOC4325192 (autophagy-related protein 18d)
- LOC4337929 (autophagy-related protein 18d)

Identifier: 19.3.3
Parent bin: Protein homeostasis > autophagy
Child terms with annotated genes: Protein homeostasis > autophagy > phagophore expansion > ATG8-binding cargo receptor activities (9); Protein homeostasis > autophagy > phagophore expansion > ATG8/12-activating E1 protein (ATG7) (1); Protein homeostasis > autophagy > phagophore expansion > ATG12-ATG5-ATG16 conjugation system (5); Protein homeostasis > autophagy > phagophore expansion > ATG8-phosphatidylethanolamine conjugation system (9); Protein homeostasis > autophagy > phagophore expansion > membrane shuttling (11)
